Pathway: Ascorbate and aldarate metabolism - Syngnathus scovelli (Gulf pipefish)
KEGG pathway sscv00053
Organism: Syngnathus scovelli (Gulf pipefish) (Eukaryotes > Animals > Fishes > other Teleostei)
Derived from the reference map by orthology, which does not show that the pathway is active here.
Class: Metabolism > Carbohydrate metabolism

Ascorbate biosynthesis, animals, glucose-1P => ascorbate (module M00129, partly present):
1. D-Glucose 1-phosphate => UDP-glucose. UTP + D-Glucose 1-phosphate <=> Diphosphate + UDP-glucose (R00289, EC 2.7.7.9). Catalysed by UTP--glucose-1-phosphate uridylyltransferase: 125969369, ugp2b (125978069).
2. UDP-glucose => UDP-glucuronate. UDP-glucose + H2O + 2 NAD+ <=> UDP-glucuronate + 2 NADH + 2 H+ (R00286, EC 1.1.1.22). Catalysed by UDPglucose 6-dehydrogenase: ugdh (125968565).
3. UDP-glucuronate <=> beta-D-Glucuronoside. UDP-glucuronate + ROH <=> UDP + beta-D-Glucuronoside (R01383, EC 2.4.1.17). Catalysed by glucuronosyltransferase: 125967405, 125967406, 125967419, 125982328, 125984827, 125970791, ugt5g1 (125979842), 125973676, 125994052, 125994057.
4. beta-D-Glucuronoside => D-Glucuronate. H2O + beta-D-Glucuronoside <=> D-Glucuronate + Alcohol (R01478, EC 3.2.1.31). Catalysed by beta-glucuronidase: gusb (125982309); klotho: kl (125982500).
5. D-Glucuronate <=> L-Gulonate. L-Gulonate + NADP+ <=> D-Glucuronate + NADPH + H+ (R01481, EC 1.1.1.2). Catalysed by alcohol dehydrogenase (NADP+): 125972568, akr1a1a (125993611).
6. L-Gulonate <=> L-Gulono-1,4-lactone. Reaction R02933. No gene is listed for this step.
7. L-Gulono-1,4-lactone => Ascorbate. Reaction R03184 then R00647 or R10053. No gene is listed for this step.

UDP-GlcA biosynthesis, myo-inositol => GlcA => UDP-GlcA (module M00994, partly present):
1. myo-Inositol => D-Glucuronate. myo-Inositol + Oxygen <=> D-Glucuronate + H2O (R01184, EC 1.13.99.1). Catalysed by inositol oxygenase: miox (125971097).
2. D-Glucuronate <=> D-Glucuronate 1-phosphate. ATP + D-Glucuronate <=> ADP + D-Glucuronate 1-phosphate (R01476, EC 2.7.1.43). Catalysed by glucuronokinase: gkup (125972227).
3. D-Glucuronate 1-phosphate => UDP-glucuronate. Reaction R01381. No gene is listed for this step.

Further reactions:
UDP-glucuronate => D-Glucuronate. UDP-glucuronate + H2O <=> UDP + D-Glucuronate (R08615, EC 2.4.1.17). Catalysed by glucuronosyltransferase: 125967405, 125967406, 125967419, 125982328, 125984827, 125970791, ugt5g1, 125973676, 125994052, 125994057.
D-Glucuronolactone <=> D-Glucarate. D-Glucuronolactone + NAD+ + 2 H2O <=> D-Glucarate + NADH + H+ (R02957, EC 1.2.1.3). Catalysed by aldehyde dehydrogenase (NAD+): 125975135, aldh3a2b (125982705), aldh16a1 (125983086), 125972235; aldehyde dehydrogenase family 9 member A1: 125975329, 125985388; aldehyde dehydrogenase family 7 member A1: aldh7a1 (125969578).
2,5-Dioxopentanoate <=> 2-Oxoglutarate. 2,5-Dioxopentanoate + NADP+ + H2O <=> 2-Oxoglutarate + NADPH + H+ (R00264, EC 1.2.1.3). Catalysed by aldehyde dehydrogenase (NAD+): 125975135, aldh3a2b, aldh16a1, 125972235.

Compounds on the reference map, across all species:
Pyruvate; 2-Oxoglutarate; UDP-glucose; Ascorbate; GDP-mannose; myo-Inositol; UDP-glucuronate; D-Glucuronate; D-Arabinose; D-Xylulose 5-phosphate; L-Arabinose; D-Galacturonate; 2,5-Dioxopentanoate; L-Arabinonate; D-Tagaturonate; UDP-D-galacturonate; 3-Dehydro-L-gulonate; D-Arabinono-1,4-lactone; 5-Dehydro-4-deoxy-D-glucarate; 2-Dehydro-3-deoxy-L-arabinonate; L-Gulonate; D-Glucarate; D-Arabinonate; D-Galactarate; L-Gulono-1,4-lactone; Monodehydroascorbate; L-Ribulose 5-phosphate; L-Arabinono-1,4-lactone; L-Galactono-1,4-lactone; 2-Hydroxy-3-oxopropanoate; Threonate; L-Galactose; GDP-L-galactose; D-Glucuronolactone; beta-D-Glucuronoside; 3-Dehydro-L-threonate; L-xylo-Hexulonolactone; L-Xylulose 5-phosphate; 2-Dehydro-3-deoxy-D-xylonate; 2-Dehydro-3-deoxy-D-glucarate; 1-Phospho-alpha-D-galacturonate; (4R,5S)-4,5,6-Trihydroxy-2,3-dioxohexanoate; D-Glucuronate 1-phosphate; L-Xylonate; L-Lyxonate; Dehydroascorbate; Dehydro-D-arabinono-1,4-lactone; 3-Dehydro-L-gulonate 6-phosphate; L-Gulose; L-Gulose 1-phosphate; GDP-L-gulose; beta-L-Galactose 1-phosphate; L-Galactonate; L-Ascorbate 6-phosphate; D-Galactaro-1,5-lactone; D-Galactaro-1,4-lactone; L-Galactono-1,5-lactone

Related pathways:
Citrate cycle (TCA cycle); Pentose and glucuronate interconversions; Fructose and mannose metabolism; Amino sugar and nucleotide sugar metabolism; Glyoxylate and dicarboxylate metabolism
